UMP biosynthesis via de novo pathway in Fervidobacterium ngatamarikiense

Class: Pyrimidine metabolism. Proteins placed by automatic annotation (unreviewed entries).

Sub-pathway: (S)-dihydroorotate from bicarbonate
Step 2 of 3: aspartate carbamoyltransferase (EC 2.1.3.2). Genes: pyrB (JM64_05200, A0A172T338)
  carbamoyl phosphate + L-aspartate = N-carbamoyl-L-aspartate + phosphate + H(+) [RHEA:20013]

Sub-pathway: UMP from orotate
Step 1 of 2: orotate phosphoribosyltransferase (EC 2.4.2.10). Genes: pyrE (JM64_02775, A0A172T5W6)
  orotidine 5'-phosphate + diphosphate = orotate + 5-phospho-alpha-D-ribose 1-diphosphate [RHEA:10380]
Step 2 of 2: orotidine-5'-phosphate decarboxylase (EC 4.1.1.23). Genes: JM64_02780 (A0A172T5H9)
  orotidine 5'-phosphate + H(+) = UMP + CO2 [RHEA:11596]

Not placed at a step:
Other members. Genes: JM64_02785 (A0A172T207)
